Pentose phosphate pathway in Alkalibacillus haloalkaliphilus

Class: Carbohydrate degradation. Proteins placed by automatic annotation (unreviewed entries).

Sub-pathway: D-glyceraldehyde 3-phosphate and beta-D-fructose 6-phosphate from D-ribose 5-phosphate and D-xylulose 5-phosphate (non-oxidative stage)
Step 2 of 3: transaldolase (EC 2.2.1.2). Genes: tal (AHA02nite_00700, A0A511VZM8)
  D-sedoheptulose 7-phosphate + D-glyceraldehyde 3-phosphate = D-erythrose 4-phosphate + beta-D-fructose 6-phosphate [RHEA:17053]
